Cell cycle organisation > mitosis and meiosis > sister chromatid separation > cohesin establishment
Physcomitrium patens, MapMan bin assignment (PLAZA 5.0)

Identifier: 13.3.4.3
Parent bin: Cell cycle organisation > mitosis and meiosis > sister chromatid separation
Child terms with annotated genes: Cell cycle organisation > mitosis and meiosis > sister chromatid separation > cohesin establishment > cohesin cofactor (WAPL) (2); Cell cycle organisation > mitosis and meiosis > sister chromatid separation > cohesin establishment > cohesin cofactor (PDS5) (3); Cell cycle organisation > mitosis and meiosis > sister chromatid separation > cohesin establishment > N-acetyltransferase cohesin cofactor (CTF7) (1)

Cell cycle organisation > mitosis and meiosis > sister chromatid separation > cohesin establishment > cohesin cofactor (WAPL) (2):
Pp3c9_20340, Pp3c9_20349

Cell cycle organisation > mitosis and meiosis > sister chromatid separation > cohesin establishment > cohesin cofactor (PDS5) (3):
LOC112287633 LOC112273308 LOC112275526

Cell cycle organisation > mitosis and meiosis > sister chromatid separation > cohesin establishment > N-acetyltransferase cohesin cofactor (CTF7) (1):
- LOC112288834 (protein CHROMOSOME TRANSMISSION FIDELITY 7)
